Organism: Rhodococcus pyridinivorans. Proteins placed by automatic annotation (unreviewed entries).

Sub-pathway: (S)-allantoin from urate
Step 1 of 3: factor independent urate hydroxylase (EC 1.7.3.3). Genes: pucL (INP59_06305, A0A7M2XRS4)
  urate + O2 + H2O = 5-hydroxyisourate + H2O2 [RHEA:21368]

Pathway: urate degradation (purine metabolism) in Rhodococcus pyridinivorans.
